# Chromatin organisation > post-translational histone modification > histone lysine methylation > AOD group histone demethylase activities > lysine-specific demethylase (LDL/KDM1)

Organism: Cardamine hirsuta
Source: MapMan bin assignment (PLAZA 5.0)

Genes assigned to this bin (4):
- CARHR050440
- CARHR084870
- CARHR088420
- CARHR289620

Identifier: 12.3.3.7.1
Parent bin: Chromatin organisation > post-translational histone modification > histone lysine methylation > AOD group histone demethylase activities
